MapMan bin: Solute transport > primary active transport > V-type ATPase complex > peripheral V1 subcomplex > subunit D
Species: Setaria viridis
Database: MapMan bin assignment (PLAZA 5.0)
Identifier: 24.1.1.2.4
Parent bin: Solute transport > primary active transport > V-type ATPase complex > peripheral V1 subcomplex

Genes assigned to this bin (2):
- LOC117859700 (V-type proton ATPase subunit D)
- LOC117863496 (V-type proton ATPase subunit D)
